L-proline biosynthesis in Pardalotus punctatus

Class: Amino-acid biosynthesis. Proteins placed by automatic annotation (unreviewed entries).

Sub-pathway: L-glutamate 5-semialdehyde from L-glutamate
Step 2 of 2: glutamate-5-semialdehyde dehydrogenase (EC 1.2.1.41); glutamate 5-kinase (EC 2.7.2.11). Genes: Aldh18a1 (PARPUN_R02499, A0A7L3HSP3)
  L-glutamate 5-semialdehyde + phosphate + NADP(+) = L-glutamyl 5-phosphate + NADPH + H(+) [RHEA:19541]
  L-glutamate + ATP = L-glutamyl 5-phosphate + ADP [RHEA:14877]

Sub-pathway: L-glutamate 5-semialdehyde from L-ornithine
Step 1 of 1: ornithine aminotransferase (EC 2.6.1.13). Genes: Oat (PARPUN_R04095, A0A7L3IJ64)
  a 2-oxocarboxylate + L-ornithine = L-glutamate 5-semialdehyde + an L-alpha-amino acid [RHEA:13877]
  L-ornithine + 2-oxoglutarate = L-glutamate 5-semialdehyde + L-glutamate [RHEA:25160]

Sub-pathway: L-proline from L-glutamate 5-semialdehyde
Step 1 of 1: pyrroline-5-carboxylate reductase (EC 1.5.1.2). Genes: Pycr3 (PARPUN_R09739, A0A7L3ISG7), Pycr2 (PARPUN_R06329, A0A7L3IVD6)
  L-proline + NADP(+) = (S)-1-pyrroline-5-carboxylate + NADPH + 2 H(+) [RHEA:14109]
  L-proline + NAD(+) = (S)-1-pyrroline-5-carboxylate + NADH + 2 H(+) [RHEA:14105]
